Organism: Solanum lycopersicum
Source: MapMan bin assignment (PLAZA 5.0)

Hydroxycinnamaldehyde dehydrogenase (1):
LOC101247788

MapMan bin: Cell wall organisation > cell wall hydroxycinnamic acids
Identifier: 21.5
Parent bin: Cell wall organisation
Child terms with annotated genes: Cell wall organisation > cell wall hydroxycinnamic acids > hydroxycinnamaldehyde dehydrogenase (1)
